One subsystem of Paraburkholderia_fungorum_MAG_06_testmultiplegenomes (TheMEMOLab/SalmonMicrobialGenomeAtlas_SMGA), a genome-scale metabolic model of Paraburkholderia fungorum: 16 reactions and 8 genes.

1. 1-deoxy-D-xylulose 5-phosphate synthase, EC 2.2.1.7
   Glyceraldehyde 3-phosphate + H+ + Pyruvate => CO2 + 1-deoxy-D-xylulose 5-phosphate  (cytosol)
   Genes: Paraburkholderia_fungorum_MAG_06__testmultiplegenomes.RAST.CDS.180

2. 1-deoxy-D-xylulose reductoisomerase, reversible
   1-deoxy-D-xylulose 5-phosphate + H+ + NADPH <=> 2-C-methyl-D-erythritol 4-phosphate + NADP+  (cytosol)

3. 2-C-methyl-D-erythritol 4-phosphate cytidylyltransferase, EC 2.7.7.60
   2-C-methyl-D-erythritol 4-phosphate + CTP + H+ => 4-(cytidine 5-diphospho)-2-C-methyl-D-erythritol + Diphosphate  (cytosol)

4. 4-(cytidine 5-diphospho)-2-C-methyl-D-erythritol kinase, EC 2.7.1.148
   4-(cytidine 5-diphospho)-2-C-methyl-D-erythritol + ATP => 2-phospho-4-(cytidine 5-diphospho)-2-C-methyl-D-erythritol + ADP + H+  (cytosol)
   Genes: Paraburkholderia_fungorum_MAG_06__testmultiplegenomes.RAST.CDS.828

5. 2-C-methyl-D-erythritol 2,4-cyclodiphosphate synthase, EC 4.6.1.12
   2-phospho-4-(cytidine 5-diphospho)-2-C-methyl-D-erythritol => 2-C-methyl-D-erythritol 2,4-cyclodiphosphate + CMP  (cytosol)

6. (E)-4-hydroxy-3-methylbut-2-en-1-yl-diphosphate:oxidized ferredoxin oxidoreductase (hydrating)
   2-C-methyl-D-erythritol 2,4-cyclodiphosphate + 2 Reduced ferredoxin + 2 H+ => 2 Oxidized ferredoxin + 1-hydroxy-2-methyl-2-(E)-butenyl 4-diphosphate + H2O  (cytosol)

7. 1-hydroxy-2-methyl-2-(E)-butenyl 4-diphosphate reductase (dmpp), EC 1.17.1.2
   1-hydroxy-2-methyl-2-(E)-butenyl 4-diphosphate + H+ + NADH => Dimethylallyl diphosphate + H2O + NAD+  (cytosol)
   Genes: Paraburkholderia_fungorum_MAG_06__testmultiplegenomes.RAST.CDS.1786 or Paraburkholderia_fungorum_MAG_06__testmultiplegenomes.RAST.CDS.1884

8. isopentenyl-diphosphateNAD(P)+ oxidoreductase
   1-hydroxy-2-methyl-2-(E)-butenyl 4-diphosphate + H+ + NADPH => H2O + Isopentenyl diphosphate + NADP+  (cytosol)
   Genes: Paraburkholderia_fungorum_MAG_06__testmultiplegenomes.RAST.CDS.1884 or Paraburkholderia_fungorum_MAG_06__testmultiplegenomes.RAST.CDS.1786

9. geranylgeranyltranstransferase, EC 2.5.1.81
   2-trans,6-trans,10-trans-geranylgeranyl diphosphate(3-) + Isopentenyl diphosphate => all-trans-Pentaprenyl diphosphate + Diphosphate  (cytosol)
   Genes: Paraburkholderia_fungorum_MAG_06__testmultiplegenomes.RAST.CDS.1303

10. trans-pentaprenyltranstransferase, EC 2.5.1.-
   Isopentenyl diphosphate + all-trans-Pentaprenyl diphosphate => all-trans-Hexaprenyl diphosphate + Diphosphate  (cytosol)
   Genes: Paraburkholderia_fungorum_MAG_06__testmultiplegenomes.RAST.CDS.1303

11. trans-hexaprenyltranstransferase, EC 2.5.1.-
   all-trans-Hexaprenyl diphosphate + Isopentenyl diphosphate => all-trans-Heptaprenyl diphosphate + Diphosphate  (cytosol)
   Genes: Paraburkholderia_fungorum_MAG_06__testmultiplegenomes.RAST.CDS.1303

12. 1-Deoxy-D-xylulose kinase, EC 2.7.1
   ATP + 1-deoxy-D-xylulose => ADP + 1-deoxy-D-xylulose 5-phosphate + H+  (cytosol)
   Genes: Paraburkholderia_fungorum_MAG_06__testmultiplegenomes.RAST.CDS.2078

13. geranylgeranyltransferase
   2 2-trans,6-trans,10-trans-geranylgeranyl diphosphate(3-) <=> Prephytoene diphosphate + Diphosphate  (cytosol)
   Genes: Paraburkholderia_fungorum_MAG_06__testmultiplegenomes.RAST.CDS.1875

14. geranylgeranyltransferase
   Prephytoene diphosphate <=> Phytoene + Diphosphate  (cytosol)
   Genes: Paraburkholderia_fungorum_MAG_06__testmultiplegenomes.RAST.CDS.1875

15. geranylgeranyltransferase
   Prephytoene diphosphate <=> 15-cis-Phytoene + Diphosphate  (cytosol)
   Genes: Paraburkholderia_fungorum_MAG_06__testmultiplegenomes.RAST.CDS.1875

16. solanesyl-diphosphate:4-hydroxybenzoate nonaprenyltransferase
   4-hydroxybenzoate + all-trans-Nonaprenyl diphosphate; solanesyl diphosphate <=> Nonaprenyl-4-hydroxybenzoate + Diphosphate  (cytosol)
   Genes: Paraburkholderia_fungorum_MAG_06__testmultiplegenomes.RAST.CDS.1017

Subsystem: Terpenoid backbone biosynthesis